MapMan bin: Coenzyme metabolism > chlorophyll metabolism > chlorophyll catabolism > chlorophyllase (CLH)
Species: Elaeis guineensis
Database: MapMan bin assignment (PLAZA 5.0)
Identifier: 7.13.2.1
Parent bin: Coenzyme metabolism > chlorophyll metabolism > chlorophyll catabolism

Genes assigned to this bin (3):
- p5.00_sc00074_p0004
- p5.00_sc00197_p0028
- p5.00_sc00197_p0029
